A KEGG organism pathway
Organism: Candidatus Kaiserbacteria bacterium NC_groundwater_79_Ag_B-0.1um_58_26 (Prokaryotes > Bacteria > Bacteria incertae sedis > Bacteria candidate phyla)
The steps and any description are KEGG's general ones. This genome's genes are matched to them by orthology.

Reaction sequence 1 (genes listed for only part of it)
Step 1: L-Arginine => Agmatine. L-Arginine <=> Agmatine + CO2 (R00566, EC 4.1.1.19). Catalysed by arginine decarboxylase: HYS26_00095.
Step 2: Agmatine => Putrescine. Agmatine + H2O <=> Putrescine + Urea (R01157, EC 3.5.3.11). Catalysed by agmatinase: HYS26_00110.
Step 3: New starting compound: S-Adenosyl-L-methionine => S-Adenosylmethioninamine. Reaction R00178. No gene is listed for this step.
Step 4: S-Adenosylmethioninamine + Putrescine => Spermidine. Reaction R01920. No gene is listed for this step.

Further reactions
- N-Succinyl-L-glutamate => L-Glutamate. N-Succinyl-L-glutamate + H2O <=> L-Glutamate + Succinate (R00411, EC 3.5.1.96). Catalysed by succinylglutamate desuccinylase: HYS26_03595.
- L-Arginine => L-Ornithine. L-Arginine + 2 H2O <=> L-Ornithine + CO2 + 2 Ammonia (R13308, EC 3.5.3.27). Catalysed by arginine dihydrolase: HYS26_03575.
- Carboxyspermidine => Spermidine. Carboxyspermidine <=> Spermidine + CO2 (R09081, EC 4.1.1.96). Catalysed by carboxynorspermidine decarboxylase: HYS26_00105.
- L-erythro-4-Hydroxyglutamate => (4R)-4-Hydroxy-2-oxoglutarate. L-erythro-4-Hydroxyglutamate + 2-Oxoglutarate <=> (4R)-4-Hydroxy-2-oxoglutarate + L-Glutamate (R05052, EC 2.6.1.1). Catalysed by aspartate aminotransferase: HYS26_02520.
- Carboxynorspermidine => Norspermidine. Carboxynorspermidine <=> Norspermidine + CO2 (R09082, EC 4.1.1.96). Catalysed by carboxynorspermidine decarboxylase: HYS26_00105.

The pathway described above: Arginine and proline metabolism - Candidatus Kaiserbacteria bacterium NC_groundwater_79_Ag_B-0.1um_58_26
KEGG pathway kbn00330
Class: Metabolism > Amino acid metabolism
